Organism: Andreesenella acetica. Proteins placed by automatic annotation (unreviewed entries).

Sub-pathway: dimethylallyl diphosphate from (2E)-4-hydroxy-3-methylbutenyl diphosphate
Step 1 of 1: 4-hydroxy-3-methylbut-2-enyl diphosphate reductase (EC 1.17.7.4). Genes: ispH (CACET_c19500, A0A0D8IEU4)
  dimethylallyl diphosphate + 2 oxidized [2Fe-2S]-[ferredoxin] + H2O = (2E)-4-hydroxy-3-methylbut-2-enyl diphosphate + 2 reduced [2Fe-2S]-[ferredoxin] + 2 H(+) [RHEA:24825]
  isopentenyl diphosphate + 2 oxidized [2Fe-2S]-[ferredoxin] + H2O = (2E)-4-hydroxy-3-methylbut-2-enyl diphosphate + 2 reduced [2Fe-2S]-[ferredoxin] + 2 H(+) [RHEA:24488]

Pathway: dimethylallyl diphosphate biosynthesis (isoprenoid biosynthesis) in Andreesenella acetica.
